MapMan bin: Amino acid metabolism > biosynthesis > pyruvate family > pyruvate-derived amino acids > acetolactate synthase complex > catalytic subunit
Species: Sorghum bicolor
Database: MapMan bin assignment (PLAZA 5.0)
Identifier: 4.1.3.2.1.1
Parent bin: Amino acid metabolism > biosynthesis > pyruvate family > pyruvate-derived amino acids > acetolactate synthase complex

Genes assigned to this bin (1):
- LOC8056085 (acetolactate synthase 1, chloroplastic)
